Redox homeostasis > glutathione-based redox regulation > glutathione biosynthesis
Oryza sativa Kitaake, MapMan bin assignment (PLAZA 5.0)

Identifier: 10.3.1
Parent bin: Redox homeostasis > glutathione-based redox regulation
Child terms with annotated genes: Redox homeostasis > glutathione-based redox regulation > glutathione biosynthesis > gamma-glutamyl:cysteine ligase (2); Redox homeostasis > glutathione-based redox regulation > glutathione biosynthesis > glutathione synthetase (GS) (3)

Redox homeostasis > glutathione-based redox regulation > glutathione biosynthesis > gamma-glutamyl:cysteine ligase (2):
- OsKitaake05g021800
- OsKitaake07g132600

Redox homeostasis > glutathione-based redox regulation > glutathione biosynthesis > glutathione synthetase (GS) (3):
OsKitaake12g157900, OsKitaake12g088400, OsKitaake11g212600
